# Terpenoid backbone biosynthesis - Bengtsoniella intestinalis
KEGG pathway bie00900
Organism: Bengtsoniella intestinalis (Prokaryotes > Bacteria > Clostridia > Bengtsoniella)
Projected from a reference pathway through KEGG orthologs, so not all of it need apply to this organism.
Only part of this genome's gene assignments is listed here.
Class: Metabolism > Metabolism of terpenoids and polyketides

Terpenoids, also known as isoprenoids, are a large class of natural products consisting of isoprene (C5) units. There are two biosynthetic pathways, the mevalonate pathway and the non-mevalonate pathway or the MEP/DOXP pathway, for the terpenoid building blocks: isopentenyl diphosphate (IPP) and dimethylallyl diphosphate (DMAPP). The action of prenyltransferases then generates higher-order building blocks: geranyl diphosphate (GPP), farsenyl diphosphate (FPP), and geranylgeranyl diphosphate (GGPP), which are the precursors of monoterpenoids (C10), sesquiterpenoids (C15), and diterpenoids (C20), respectively. Condensation of these building blocks gives rise to the precursors of sterols (C30) and carotenoids (C40). The MEP/DOXP pathway is absent in higher animals and fungi, but in green plants the MEP/DOXP and mevalonate pathways co-exist in separate cellular compartments. The MEP/DOXP pathway, operating in the plastids, is responsible for the formation of essential oil monoterpenes and linalyl acetate, some sesquiterpenes, diterpenes, and carotenoids and phytol. The mevalonate pathway, operating in the cytosol, gives rise to triterpenes, sterols, and most sesquiterpenes.

## C5 isoprenoid biosynthesis, non-mevalonate pathway (module M00096, partly present)
1) D-Glyceraldehyde 3-phosphate + Pyruvate <=> 1-Deoxy-D-xylulose 5-phosphate. Pyruvate + D-Glyceraldehyde 3-phosphate <=> 1-Deoxy-D-xylulose 5-phosphate + CO2 (R05636, EC 2.2.1.7). Catalysed by 1-deoxy-D-xylulose-5-phosphate synthase: dxs (RFF05_00105), dxs (RFF05_01335).
2) 1-Deoxy-D-xylulose 5-phosphate => 2-C-Methyl-D-erythritol 4-phosphate. Reaction R05688.
3) 2-C-Methyl-D-erythritol 4-phosphate => 4-(Cytidine 5'-diphospho)-2-C-methyl-D-erythritol. Reaction R05633.
4) 4-(Cytidine 5'-diphospho)-2-C-methyl-D-erythritol => 2-Phospho-4-(cytidine 5'-diphospho)-2-C-methyl-D-erythritol. 4-(Cytidine 5'-diphospho)-2-C-methyl-D-erythritol + ATP <=> 2-Phospho-4-(cytidine 5'-diphospho)-2-C-methyl-D-erythritol + ADP (R05634, EC 2.7.1.148). Catalysed by 4-diphosphocytidyl-2-C-methyl-D-erythritol kinase: ispE (RFF05_05305).
5) 2-Phospho-4-(cytidine 5'-diphospho)-2-C-methyl-D-erythritol => 2-C-Methyl-D-erythritol 2,4-cyclodiphosphate. 2-Phospho-4-(cytidine 5'-diphospho)-2-C-methyl-D-erythritol <=> 2-C-Methyl-D-erythritol 2,4-cyclodiphosphate + CMP (R05637, EC 4.6.1.12). Catalysed by 2-C-methyl-D-erythritol 2,4-cyclodiphosphate synthase: ispF (RFF05_01255).
6) 2-C-Methyl-D-erythritol 2,4-cyclodiphosphate => 1-Hydroxy-2-methyl-2-butenyl 4-diphosphate. 2-C-Methyl-D-erythritol 2,4-cyclodiphosphate + 2 Reduced ferredoxin <=> 1-Hydroxy-2-methyl-2-butenyl 4-diphosphate + H2O + 2 Oxidized ferredoxin (R08689, EC 1.17.7.1). Catalysed by (E)-4-hydroxy-3-methylbut-2-enyl-diphosphate synthase: ispG (RFF05_01590). Alternatively: 1-Hydroxy-2-methyl-2-butenyl 4-diphosphate + H2O + Oxidized flavodoxin <=> 2-C-Methyl-D-erythritol 2,4-cyclodiphosphate + Reduced flavodoxin (R10859, EC 1.17.7.3). Catalysed by (E)-4-hydroxy-3-methylbut-2-enyl-diphosphate synthase: ispG.
7) 1-Hydroxy-2-methyl-2-butenyl 4-diphosphate => Isopentenyl diphosphate. Reaction R05884.
8) Isopentenyl diphosphate <=> Dimethylallyl diphosphate. Reaction R01123.

## C10-C20 isoprenoid biosynthesis, bacteria (module M00364, partly present)
1) Dimethylallyl diphosphate + Isopentenyl diphosphate => Geranyl diphosphate. Dimethylallyl diphosphate + Isopentenyl diphosphate <=> Diphosphate + Geranyl diphosphate (R01658, EC 2.5.1.1). Catalysed by geranylgeranyl diphosphate synthase, type II: RFF05_00095, RFF05_01325.
2) Geranyl diphosphate + Isopentenyl diphosphate => trans,trans-Farnesyl diphosphate. Geranyl diphosphate + Isopentenyl diphosphate <=> Diphosphate + trans,trans-Farnesyl diphosphate (R02003, EC 2.5.1.10). Catalysed by geranylgeranyl diphosphate synthase, type II: RFF05_00095, RFF05_01325.
3) trans,trans-Farnesyl diphosphate + Isopentenyl diphosphate => Geranylgeranyl diphosphate. trans,trans-Farnesyl diphosphate + Isopentenyl diphosphate <=> Diphosphate + Geranylgeranyl diphosphate (R02061, EC 2.5.1.29). Catalysed by geranylgeranyl diphosphate synthase, type II: RFF05_00095, RFF05_01325.
